Propanoate metabolism in Bacillus testis DSM 101190
Subsystem of AGORA2 Bacillus testis DSM 101190, a genome-scale metabolic model of Bacillus testis DSM 101190, version 2.01. It holds 7 reactions and 17 genes.

1. 2-oxobutanoate:ferredoxin 2-oxidoreductase (CoA-propionylating)
   2-Oxobutanoate + CoA + Oxidized ferredoxin + H+ <=> CO2 + Reduced ferredoxin + Propanoyl-CoA  (cytosol)
   Genes: BN1765_RS07700 or BN1765_RS07700 or BN1765_RS07705 or BN1765_RS07705

2. Propionyl-CoA carboxylase, EC 6.4.1.3
   ATP + Bicarbonate + Propanoyl-CoA => ADP + H+ + (S)-methylmalonyl-CoA(5-) + phosphate  (cytosol)
   Genes: BN1765_RS13850

3. methylmalonyl-CoA epimerase, EC 5.1.99.1
   (R)-methylmalonyl-CoA(5-) <=> (S)-methylmalonyl-CoA(5-)  (cytosol)
   Genes: BN1765_RS13855

4. Phosphate acetyltransferase, EC 2.3.1.8
   phosphate + Propanoyl-CoA => CoA + Propanoyl phosphate  (cytosol)
   Genes: BN1765_RS00540

5. Acetoacetyl Coenzyme A:Acetate Coa-Transferase, EC 6.2.1.16
   Acetoacetate + ATP + CoA => Acetoacetyl-CoA + AMP + Diphosphate  (cytosol)
   Genes: (BN1765_RS06125 or BN1765_RS16215 or BN1765_RS05990 or BN1765_RS03475 or BN1765_RS09610 or BN1765_RS03470 or BN1765_RS15515) and BN1765_RS09860

6. Methylmalonyl-CoA mutase, EC 5.4.99.2
   Succinyl-CoA <=> (R)-methylmalonyl-CoA(5-)  (cytosol)
   Genes: (BN1765_RS13890 or BN1765_RS19160) or BN1765_RS13885

7. 2-Oxobutanoate formate lyase, EC 2.3.1.54
   2-Oxobutanoate + CoA => Formate + Propanoyl-CoA  (cytosol)
   Genes: BN1765_RS04300

Genes: BN1765_RS07700, BN1765_RS07705, BN1765_RS06125, BN1765_RS16215, BN1765_RS05990, BN1765_RS03475, BN1765_RS09610, BN1765_RS03470, BN1765_RS15515, BN1765_RS09860, BN1765_RS13855, BN1765_RS13890, BN1765_RS19160, BN1765_RS13885, BN1765_RS04300, BN1765_RS13850, BN1765_RS00540